One subsystem of AGORA2 Escherichia coli IMT2125, a genome-scale metabolic model of Escherichia coli IMT2125, version 2.01: 12 reactions and 10 genes.

reaction | equation | compartment | EC | gene rule | PMID
3-methyl-2-oxobutanoate hydroxymethyltransferase | 3-methyl-2-oxobutanoate + H2O + 5,10-Methylenetetrahydrofolate → 2-Dehydropantoate + 5,6,7,8-Tetrahydrofolate | cytosol | 2.1.2.11 | 562.1188.135.peg | -
2-dehydropantoate 2-reductase | 2-Dehydropantoate + H+ + NADPH → NADP+ + (R)-Pantoate | cytosol | 1.1.1.169 | 562.1188.439.peg | -
pantothenate synthase | beta-alanine + ATP + (R)-Pantoate → AMP + H+ + (R)-Pantothenate + Diphosphate | cytosol | 6.3.2.1 | 562.1188.134.peg | -
Pantothenate Kinase | ATP + (R)-Pantothenate → D-4-Phosphopantothenate + ADP + H+ | cytosol | 2.7.1.33 | 562.1188.4235_7.peg | -
Phosphopantothenate-Cysteine Ligase | D-4-Phosphopantothenate + ATP + L-cysteine → N-((R)-4-Phosphopantothenoyl)-L-cysteine + AMP + H+ + Diphosphate | cytosol | 6.3.2.-, 6.3.2.5 | BN17_RS03795 | -
Phosphopantothenoylcysteine Decarboxylase | N-((R)-4-Phosphopantothenoyl)-L-cysteine + H+ → CO2 + Pantetheine 4-phosphate | cytosol | 4.1.1.36 | 562.1188.3887.peg | -
Phosphopantetheine Adenylyltransferase (Ec 2.7.7.3) | ATP + H+ + Pantetheine 4-phosphate → Dephospho-CoA + Diphosphate | cytosol | - | 562.1188.3882_15.peg | -
Dephospho Coenzyme A Kinase | ATP + Dephospho-CoA → ADP + CoA + H+ | cytosol | 2.7.1.24 | 562.1188.102_12.peg | -
ATP:Pantothenate 4-Phosphotransferase | ATP + pantetheine ⇌ ADP + H+ + Pantetheine 4-phosphate | cytosol | 2.7.1.33 | 562.1188.4235_7.peg | -
(R)-4-Phosphopantothenate:L-Cysteine Ligase Ec:6.3.2.5 | D-4-Phosphopantothenate + CTP + L-cysteine → N-((R)-4-Phosphopantothenoyl)-L-cysteine + CMP + H+ + Diphosphate | cytosol | 6.3.2.5 | 562.1188.3887.peg | -
acyl-carrier protein synthase | apoprotein + CoA → acyl carrier protein + H+ + adenosine 3,5-bismonophosphate(4-) | cytosol | 2.7.8.7 | BN17_RS09340 | -
[acyl-carrier-protein] phosphodiesterase | acyl carrier protein + H2O → apoprotein + H+ + Pantetheine 4-phosphate | cytosol | 3.1.4.14 | BN17_RS19385 | -

Genes: BN17_RS09340, BN17_RS19385, 562.1188.102_12.peg, 562.1188.439.peg, 562.1188.135.peg, 562.1188.134.peg, 562.1188.4235_7.peg, 562.1188.3887.peg, BN17_RS03795, 562.1188.3882_15.peg

Subsystem: CoA synthesis